Tetrahydrofolate biosynthesis in Roseateles asaccharophilus

Class: Cofactor biosynthesis. Proteins placed by automatic annotation (unreviewed entries).

Sub-pathway: 7,8-dihydrofolate from 2-amino-4-hydroxy-6-hydroxymethyl-7,8-dihydropteridine diphosphate and 4-aminobenzoate
Step 2 of 2: tetrahydrofolate synthase (EC 6.3.2.17); dihydrofolate synthase (EC 6.3.2.12). Genes: DFR39_10428 (A0A4R6N3U7)
  (6S)-5,6,7,8-tetrahydrofolyl-(gamma-L-Glu)(n) + L-glutamate + ATP = (6S)-5,6,7,8-tetrahydrofolyl-(gamma-L-Glu)(n+1) + ADP + phosphate + H(+) [RHEA:10580]
  7,8-dihydropteroate + L-glutamate + ATP = 7,8-dihydrofolate + ADP + phosphate + H(+) [RHEA:23584]
  (6R)-5,10-methylenetetrahydrofolyl-(gamma-L-Glu)(n) + L-glutamate + ATP = (6R)-5,10-methylenetetrahydrofolyl-(gamma-L-Glu)(n+1) + ADP + phosphate + H(+) [RHEA:51912]
  10-formyltetrahydrofolyl-(gamma-L-Glu)(n) + L-glutamate + ATP = 10-formyltetrahydrofolyl-(gamma-L-Glu)(n+1) + ADP + phosphate + H(+) [RHEA:51904]

Sub-pathway: 5,6,7,8-tetrahydrofolate from 7,8-dihydrofolate
Step 1 of 1: dihydrofolate reductase (EC 1.5.1.3). Genes: DFR39_104124 (A0A4R6N331)
  (6S)-5,6,7,8-tetrahydrofolate + NADP(+) = 7,8-dihydrofolate + NADPH + H(+) [RHEA:15009]

Not placed at a step:
Other members. Genes: DFR39_108154 (A0A4R6MW29)
